Tetrahydrofolate biosynthesis in Mus spicilegus

Class: Cofactor biosynthesis. Proteins placed by automatic annotation (unreviewed entries).

Sub-pathway: 5,6,7,8-tetrahydrofolate from 7,8-dihydrofolate
Step 1 of 1: dihydrofolate reductase (EC 1.5.1.3). Genes: ENSMSIG00000012568.1 (A0A8C6H117)
  (6S)-5,6,7,8-tetrahydrofolate + NADP(+) = 7,8-dihydrofolate + NADPH + H(+) [RHEA:15009]
